Organism: Cenchrus purpureus
Source: MapMan bin assignment (PLAZA 5.0)

Genes assigned to this bin (6):
GWHGAORA002910 GWHGAORA037884 GWHGAORA042468 GWHGAORA055774 GWHGAORA027346 GWHGAORA064317

MapMan bin: Solute transport > channels > MIP family > small basic intrinsic protein (SIP)
Identifier: 24.3.1.4
Parent bin: Solute transport > channels > MIP family
